A KEGG organism pathway
Organism: Sporosarcina psychrophila (Prokaryotes > Bacteria > Bacilli > Sporosarcina)
Genes are placed on KEGG's reference pathway by orthology. The organism may not use every step.

Reactions
5-Oxoproline => L-Glutamate. ATP + 5-Oxoproline + 2 H2O <=> ADP + Orthophosphate + L-Glutamate (R00251, EC 3.5.2.9). Catalysed by 5-oxoprolinase (ATP-hydrolysing) subunit A: AZE41_17695, AZE41_18915.
Glutathione => Glutathione disulfide. Hydrogen peroxide + 2 Glutathione <=> Glutathione disulfide + 2 H2O (R00274, EC 1.11.1.9). Catalysed by glutathione peroxidase: AZE41_00005, AZE41_14450.
Glutathione => Cys-Gly + L-Glutamate. Glutathione + H2O <=> Cys-Gly + L-Glutamate (R00494, EC 3.4.19.13). Catalysed by gamma-glutamyltranspeptidase / glutathione hydrolase: AZE41_00795, AZE41_19285.
Cys-Gly => Glycine + L-Cysteine. Cys-Gly + H2O <=> L-Cysteine + Glycine (R00899, EC 3.4.11.1). Catalysed by leucyl aminopeptidase: AZE41_05075, AZE41_05775.
Glutathione + L-Amino acid => (5-L-Glutamyl)-L-amino acid + Cys-Gly. Glutathione + L-Amino acid <=> Cys-Gly + (5-L-Glutamyl)-L-amino acid (R01262, EC 2.3.2.2). Catalysed by gamma-glutamyltranspeptidase / glutathione hydrolase: AZE41_00795, AZE41_19285.
R-S-Glutathione => R-S-Cysteinylglycine + L-Glutamate. R-S-Glutathione + H2O <=> R-S-Cysteinylglycine + L-Glutamate (R03916, EC 2.3.2.2). Catalysed by gamma-glutamyltranspeptidase / glutathione hydrolase: AZE41_00795, AZE41_19285.
R-S-Cysteinylglycine => S-Substituted L-cysteine + Glycine. R-S-Cysteinylglycine + H2O <=> S-Substituted L-cysteine + Glycine (R04951, EC 3.4.11.1). Catalysed by leucyl aminopeptidase: AZE41_05075, AZE41_05775.
NADP+ => NADPH. Isocitrate + NADP+ <=> 2-Oxoglutarate + CO2 + NADPH + H+ (R00267, EC 1.1.1.42). Catalysed by isocitrate dehydrogenase: AZE41_07720.
NADP+ => NADPH. 6-Phospho-D-gluconate + NADP+ <=> D-Ribulose 5-phosphate + CO2 + NADPH + H+ (R01528, EC 1.1.1.44). Catalysed by 6-phosphogluconate dehydrogenase: AZE41_06230, AZE41_09400.
NADP+ => NADPH. beta-D-Glucose 6-phosphate + NADP+ <=> D-Glucono-1,5-lactone 6-phosphate + NADPH + H+ (R02736, EC 1.1.1.363, 1.1.1.49). Catalysed by glucose-6-phosphate 1-dehydrogenase: AZE41_06235, AZE41_09410.
Putrescine => Spermidine. S-Adenosylmethioninamine + Putrescine <=> 5'-Methylthioadenosine + Spermidine (R01920, EC 2.5.1.16). Catalysed by spermidine synthase: AZE41_10240.
Cadaverine => Aminopropylcadaverine. S-Adenosylmethioninamine + Cadaverine <=> 5'-Methylthioadenosine + Aminopropylcadaverine (R08359, EC 2.5.1.16). Catalysed by spermidine synthase: AZE41_10240.

This pathway is Glutathione metabolism - Sporosarcina psychrophila.
KEGG pathway spsy00480
Class: Metabolism > Metabolism of other amino acids
